Organism: Kerstersia gyiorum SWMUKG01, genome GCF_004551665.1 (Betaproteobacteria); 4 of 4 orthologous groups of one pathway present.

- SerA, Phosphoglycerate dehydrogenase (COG0111; EC 1.1.1.95): EHF36_RS01645 (WP_134837968.1, 325 aa), EHF36_RS15355 (WP_068367354.1, 402 aa), EHF36_RS16305 (WP_134838909.1, 324 aa)
  (2R)-3-phosphoglycerate + NAD(+) = 3-phosphooxypyruvate + NADH + H(+)
- SerC, Phosphoserine aminotransferase (COG1932; EC 2.6.1.52): EHF36_RS12650 (WP_134838727.1, 376 aa), EHF36_RS14815 (WP_068367197.1, 372 aa)
  (1) O-phospho-L-serine + 2-oxoglutarate = 3-phosphooxypyruvate + L-glutamate. (2) 4-(phosphooxy)-L-threonine + 2-oxoglutarate = (R)-3-hydroxy-2-oxo-4-phosphooxybutanoate + L-glutamate
- SerB, Phosphoserine phosphatase (COG0560; EC 3.1.3.3): EHF36_RS06400 (WP_068368663.1, 235 aa), EHF36_RS14070 (WP_134838798.1, 288 aa)
  (1) O-phospho-L-serine + H2O = L-serine + phosphate. (2) O-phospho-D-serine + H2O = D-serine + phosphate
- GlyA, Glycine/serine hydroxymethyltransferase (COG0112; EC 2.1.2.1): EHF36_RS01050 (WP_068372675.1, 414 aa), EHF36_RS14840 (WP_134838842.1, 421 aa)
  (6R)-5,10-methylene-5,6,7,8-tetrahydrofolate + glycine + H2O = (6S)-5,6,7,8-tetrahydrofolate + L-serine

Pathway or system: Serine biosynthesis.
